# Carbohydrate metabolism > nucleotide sugar biosynthesis > nucleotide rhamnose biosynthesis

Organism: Sequoiadendron giganteum
Source: MapMan bin assignment (PLAZA 5.0)

Carbohydrate metabolism > nucleotide sugar biosynthesis > nucleotide rhamnose biosynthesis > UDP-L-rhamnose synthase (RHM) (2):
SEGI_10614, SEGI_36147

Identifier: 3.13.6
Parent bin: Carbohydrate metabolism > nucleotide sugar biosynthesis
Child terms with annotated genes: Carbohydrate metabolism > nucleotide sugar biosynthesis > nucleotide rhamnose biosynthesis > UDP-L-rhamnose synthase (RHM) (2)
